Organism: Eutrema salsugineum
Source: PlantRegMap
Method: promoter scan with the factor's binding motif, no further support

Genes with the motif in their promoter (1180):
Thhalv10008247m.g, Thhalv10008357m.g, Thhalv10002969m.g, Thhalv10001924m.g, Thhalv10005621m.g, Thhalv10015279m.g, Thhalv10002427m.g, Thhalv10021688m.g, Thhalv10022986m.g, Thhalv10020055m.g, Thhalv10001963m.g, Thhalv10005280m.g, Thhalv10024179m.g, Thhalv10009717m.g, Thhalv10028255m.g, Thhalv10001725m.g, Thhalv10001967m.g, Thhalv10023096m.g, Thhalv10003719m.g, Thhalv10002002m.g, Thhalv10023296m.g, Thhalv10017916m.g, Thhalv10017825m.g, Thhalv10001458m.g, Thhalv10010147m.g,
Thhalv10001745m.g, Thhalv10005860m.g, Thhalv10021149m.g, Thhalv10005333m.g, Thhalv10015615m.g, Thhalv10021915m.g, Thhalv10017643m.g, Thhalv10023559m.g, Thhalv10020579m.g, Thhalv10019612m.g, Thhalv10027288m.g, Thhalv10002809m.g, Thhalv10025242m.g, Thhalv10016556m.g, Thhalv10016251m.g, Thhalv10003306m.g, Thhalv10006310m.g, Thhalv10006478m.g, Thhalv10009938m.g, Thhalv10023673m.g, Thhalv10003350m.g, Thhalv10026225m.g, Thhalv10025903m.g, Thhalv10020713m.g, Thhalv10028441m.g,
Thhalv10018593m.g, Thhalv10021781m.g, Thhalv10005343m.g, Thhalv10011061m.g, Thhalv10022110m.g, Thhalv10024221m.g, Thhalv10003257m.g, Thhalv10004897m.g, Thhalv10013954m.g, Thhalv10006135m.g, Thhalv10008781m.g, Thhalv10015178m.g, Thhalv10010156m.g, Thhalv10017531m.g, Thhalv10027255m.g, Thhalv10018991m.g, Thhalv10019431m.g, Thhalv10014772m.g, Thhalv10002632m.g, Thhalv10019844m.g, Thhalv10005945m.g, Thhalv10010218m.g, Thhalv10009752m.g, Thhalv10027521m.g, Thhalv10017294m.g,
Thhalv10015742m.g, Thhalv10026505m.g, Thhalv10015812m.g, Thhalv10029319m.g, Thhalv10005716m.g, Thhalv10027398m.g, Thhalv10003860m.g, Thhalv10028991m.g, Thhalv10001023m.g, Thhalv10028557m.g, Thhalv10026783m.g, Thhalv10021846m.g, Thhalv10014291m.g, Thhalv10011971m.g, Thhalv10005638m.g, Thhalv10018609m.g, Thhalv10022750m.g, Thhalv10019052m.g, Thhalv10006913m.g, Thhalv10007172m.g, Thhalv10022376m.g, Thhalv10028665m.g, Thhalv10017300m.g, Thhalv10012976m.g, Thhalv10026263m.g,
Thhalv10004593m.g, Thhalv10024305m.g, Thhalv10010101m.g, Thhalv10010587m.g, Thhalv10004752m.g, Thhalv10005933m.g, Thhalv10014657m.g, Thhalv10023291m.g, Thhalv10021816m.g, Thhalv10021360m.g, Thhalv10016718m.g, Thhalv10009065m.g, Thhalv10015054m.g, Thhalv10009694m.g, Thhalv10012331m.g, Thhalv10019092m.g, Thhalv10010507m.g, Thhalv10005152m.g, Thhalv10018794m.g, Thhalv10004534m.g, Thhalv10023583m.g, Thhalv10009190m.g, Thhalv10027554m.g, Thhalv10025926m.g, Thhalv10006728m.g,
Thhalv10023654m.g, Thhalv10003941m.g, Thhalv10005631m.g, Thhalv10018228m.g, Thhalv10016926m.g, Thhalv10021829m.g, Thhalv10018726m.g, Thhalv10011413m.g, Thhalv10017085m.g, Thhalv10006238m.g, Thhalv10017754m.g, Thhalv10025027m.g, Thhalv10008519m.g, Thhalv10022963m.g, Thhalv10005578m.g, Thhalv10011157m.g, Thhalv10010193m.g, Thhalv10012691m.g, Thhalv10017794m.g, Thhalv10026422m.g, Thhalv10003096m.g, Thhalv10020277m.g, Thhalv10024559m.g, Thhalv10017843m.g, Thhalv10013360m.g,
Thhalv10023912m.g, Thhalv10025049m.g, Thhalv10027670m.g, Thhalv10010853m.g, Thhalv10027468m.g, Thhalv10002043m.g, Thhalv10010028m.g, Thhalv10019992m.g, Thhalv10017965m.g, Thhalv10029220m.g, Thhalv10001234m.g, Thhalv10019401m.g, Thhalv10029328m.g, Thhalv10026316m.g, Thhalv10027931m.g, Thhalv10018833m.g, Thhalv10001895m.g, Thhalv10027565m.g, Thhalv10018455m.g, Thhalv10027490m.g, Thhalv10029405m.g, Thhalv10004244m.g, Thhalv10020287m.g, Thhalv10025882m.g, Thhalv10019934m.g,
Thhalv10005069m.g, Thhalv10000912m.g, Thhalv10025824m.g, Thhalv10021990m.g, Thhalv10006444m.g, Thhalv10017551m.g, Thhalv10024323m.g, Thhalv10011253m.g, Thhalv10005146m.g, Thhalv10022632m.g, Thhalv10015506m.g, Thhalv10008577m.g, Thhalv10010405m.g, Thhalv10014188m.g, Thhalv10014618m.g, Thhalv10011681m.g, Thhalv10021726m.g, Thhalv10025654m.g, Thhalv10020831m.g, Thhalv10007380m.g, Thhalv10010052m.g, Thhalv10002179m.g, Thhalv10026014m.g, Thhalv10012697m.g, Thhalv10018686m.g,
Thhalv10007105m.g, Thhalv10024272m.g, Thhalv10001134m.g, Thhalv10004605m.g, Thhalv10000112m.g, Thhalv10003289m.g, Thhalv10017429m.g, Thhalv10012692m.g, Thhalv10016764m.g, Thhalv10014181m.g, Thhalv10023827m.g, Thhalv10006081m.g, Thhalv10019166m.g, Thhalv10007696m.g, Thhalv10005375m.g, Thhalv10016859m.g, Thhalv10027282m.g, Thhalv10007943m.g, Thhalv10019954m.g, Thhalv10003261m.g, Thhalv10028208m.g, Thhalv10010420m.g, Thhalv10006545m.g, Thhalv10005366m.g, Thhalv10017042m.g,
Thhalv10020930m.g, Thhalv10005821m.g, Thhalv10024224m.g, Thhalv10014463m.g, Thhalv10015939m.g, Thhalv10027632m.g, Thhalv10015893m.g, Thhalv10017919m.g, Thhalv10022101m.g, Thhalv10013189m.g, Thhalv10000455m.g, Thhalv10019994m.g, Thhalv10006008m.g, Thhalv10009359m.g, Thhalv10007809m.g, Thhalv10012173m.g, Thhalv10011961m.g, Thhalv10026034m.g, Thhalv10020536m.g, Thhalv10016403m.g, Thhalv10023522m.g, Thhalv10027144m.g, Thhalv10013207m.g, Thhalv10006603m.g, Thhalv10002899m.g,
Thhalv10019892m.g, Thhalv10024293m.g, Thhalv10011554m.g, Thhalv10016638m.g, Thhalv10007311m.g, Thhalv10028683m.g, Thhalv10025579m.g, Thhalv10010958m.g, Thhalv10028028m.g, Thhalv10010045m.g, Thhalv10017278m.g, Thhalv10023690m.g, Thhalv10002780m.g, Thhalv10012520m.g, Thhalv10014518m.g, Thhalv10022448m.g, Thhalv10000279m.g, Thhalv10017505m.g, Thhalv10021461m.g, Thhalv10021239m.g, Thhalv10011838m.g, Thhalv10015626m.g, Thhalv10017009m.g, Thhalv10027901m.g, Thhalv10008856m.g,
Thhalv10026253m.g, Thhalv10028250m.g, Thhalv10015467m.g, Thhalv10026274m.g, Thhalv10014101m.g, Thhalv10010320m.g, Thhalv10024388m.g, Thhalv10025381m.g, Thhalv10025949m.g, Thhalv10025748m.g, Thhalv10017594m.g, Thhalv10008460m.g, Thhalv10012362m.g, Thhalv10019268m.g, Thhalv10009531m.g, Thhalv10022046m.g, Thhalv10025064m.g, Thhalv10013916m.g, Thhalv10009314m.g, Thhalv10019896m.g, Thhalv10024667m.g, Thhalv10004197m.g, Thhalv10009504m.g, Thhalv10002787m.g, Thhalv10001533m.g,
Thhalv10016215m.g, Thhalv10017705m.g, Thhalv10001109m.g, Thhalv10004168m.g, Thhalv10008690m.g, Thhalv10023799m.g, Thhalv10006938m.g, Thhalv10017260m.g, Thhalv10012613m.g, Thhalv10029032m.g, Thhalv10003577m.g, Thhalv10003271m.g, Thhalv10012514m.g, Thhalv10010367m.g, Thhalv10023263m.g, Thhalv10011026m.g, Thhalv10007691m.g, Thhalv10029193m.g, Thhalv10011170m.g, Thhalv10021109m.g, Thhalv10017245m.g, Thhalv10019471m.g, Thhalv10002973m.g, Thhalv10010592m.g, Thhalv10007912m.g,
Thhalv10022773m.g, Thhalv10009393m.g, Thhalv10027877m.g, Thhalv10008312m.g, Thhalv10028709m.g, Thhalv10017342m.g, Thhalv10003881m.g, Thhalv10003009m.g, Thhalv10012465m.g, Thhalv10019701m.g, Thhalv10022833m.g, Thhalv10009220m.g, Thhalv10020074m.g, Thhalv10015359m.g, Thhalv10011062m.g, Thhalv10029455m.g, Thhalv10012296m.g, Thhalv10015906m.g, Thhalv10019920m.g, Thhalv10019104m.g, Thhalv10010031m.g, Thhalv10003045m.g, Thhalv10025077m.g, Thhalv10025434m.g, Thhalv10022137m.g,
Thhalv10017132m.g, Thhalv10002126m.g, Thhalv10016704m.g, Thhalv10011555m.g, Thhalv10021860m.g, Thhalv10002394m.g, Thhalv10023068m.g, Thhalv10013994m.g, Thhalv10012175m.g, Thhalv10010535m.g, Thhalv10021118m.g, Thhalv10006755m.g, Thhalv10008794m.g, Thhalv10008555m.g, Thhalv10005274m.g, Thhalv10005873m.g, Thhalv10002800m.g, Thhalv10019262m.g, Thhalv10013219m.g, Thhalv10022396m.g, Thhalv10014671m.g, Thhalv10027558m.g, Thhalv10026362m.g, Thhalv10026841m.g, Thhalv10002171m.g,
Thhalv10020932m.g, Thhalv10023538m.g, Thhalv10020088m.g, Thhalv10019538m.g, Thhalv10003745m.g, Thhalv10011892m.g, Thhalv10015956m.g, Thhalv10004036m.g, Thhalv10009850m.g, Thhalv10010815m.g, Thhalv10006482m.g, Thhalv10017988m.g, Thhalv10000840m.g, Thhalv10003155m.g, Thhalv10028157m.g, Thhalv10000544m.g, Thhalv10011479m.g, Thhalv10003124m.g, Thhalv10005506m.g, Thhalv10011377m.g, Thhalv10005022m.g, Thhalv10023592m.g, Thhalv10027739m.g, Thhalv10002252m.g, Thhalv10022685m.g,
Thhalv10011287m.g, Thhalv10001535m.g, Thhalv10014628m.g, Thhalv10004506m.g, Thhalv10014966m.g, Thhalv10010795m.g, Thhalv10012893m.g, Thhalv10000825m.g, Thhalv10017251m.g, Thhalv10000974m.g, Thhalv10003110m.g, Thhalv10009984m.g, Thhalv10015830m.g, Thhalv10012002m.g, Thhalv10023724m.g, Thhalv10027061m.g, Thhalv10006359m.g, Thhalv10023170m.g, Thhalv10003156m.g, Thhalv10024916m.g, Thhalv10020714m.g, Thhalv10012522m.g, Thhalv10012971m.g, Thhalv10028099m.g, Thhalv10010264m.g,
Thhalv10028146m.g, Thhalv10006769m.g, Thhalv10018280m.g, Thhalv10010024m.g, Thhalv10024821m.g, Thhalv10005556m.g, Thhalv10011340m.g, Thhalv10011982m.g, Thhalv10006474m.g, Thhalv10017964m.g, Thhalv10026851m.g, Thhalv10028214m.g, Thhalv10002317m.g, Thhalv10027247m.g, Thhalv10027640m.g, Thhalv10004403m.g, Thhalv10018042m.g, Thhalv10007301m.g, Thhalv10023448m.g, Thhalv10024812m.g, Thhalv10000048m.g, Thhalv10013546m.g, Thhalv10025416m.g, Thhalv10003502m.g, Thhalv10014047m.g,
Thhalv10005723m.g, Thhalv10003978m.g, Thhalv10025048m.g, Thhalv10014052m.g, Thhalv10019227m.g, Thhalv10005797m.g, Thhalv10007672m.g, Thhalv10020936m.g, Thhalv10025387m.g, Thhalv10000726m.g, Thhalv10024148m.g, Thhalv10024006m.g, Thhalv10008101m.g, Thhalv10007378m.g, Thhalv10019990m.g, Thhalv10021317m.g, Thhalv10025194m.g, Thhalv10015811m.g, Thhalv10022611m.g, Thhalv10008720m.g, Thhalv10002952m.g, Thhalv10000382m.g, Thhalv10010298m.g, Thhalv10005940m.g, Thhalv10002405m.g,
Thhalv10006494m.g, Thhalv10024234m.g, Thhalv10025119m.g, Thhalv10023639m.g, Thhalv10025362m.g, Thhalv10012060m.g, Thhalv10004863m.g, Thhalv10027801m.g, Thhalv10014413m.g, Thhalv10023238m.g, Thhalv10017941m.g, Thhalv10013317m.g, Thhalv10012162m.g, Thhalv10005227m.g, Thhalv10027746m.g, Thhalv10004860m.g, Thhalv10002154m.g, Thhalv10011523m.g, Thhalv10022399m.g, Thhalv10027539m.g, Thhalv10022167m.g, Thhalv10024649m.g, Thhalv10002155m.g, Thhalv10017696m.g, Thhalv10013874m.g,
Thhalv10028961m.g, Thhalv10011910m.g, Thhalv10003453m.g, Thhalv10015068m.g, Thhalv10027771m.g, Thhalv10019188m.g, Thhalv10029480m.g, Thhalv10011016m.g, Thhalv10016347m.g, Thhalv10001724m.g, Thhalv10004660m.g, Thhalv10014141m.g, Thhalv10019969m.g, Thhalv10004241m.g, Thhalv10002242m.g, Thhalv10029402m.g, Thhalv10001439m.g, Thhalv10023046m.g, Thhalv10027220m.g, Thhalv10025867m.g, Thhalv10008678m.g, Thhalv10009472m.g, Thhalv10012178m.g, Thhalv10015408m.g, Thhalv10018184m.g,
Thhalv10019860m.g, Thhalv10003712m.g, Thhalv10007838m.g, Thhalv10000332m.g, Thhalv10010847m.g, Thhalv10005493m.g, Thhalv10010874m.g, Thhalv10015966m.g, Thhalv10026368m.g, Thhalv10008971m.g, Thhalv10028948m.g, Thhalv10020512m.g, Thhalv10004547m.g, Thhalv10025943m.g, Thhalv10009930m.g, Thhalv10025497m.g, Thhalv10010406m.g, Thhalv10000599m.g, Thhalv10027375m.g, Thhalv10001468m.g, Thhalv10000159m.g, Thhalv10010036m.g, Thhalv10027430m.g, Thhalv10011097m.g, Thhalv10009029m.g,
Thhalv10014873m.g, Thhalv10014118m.g, Thhalv10028797m.g, Thhalv10024308m.g, Thhalv10017456m.g, Thhalv10005351m.g, Thhalv10014872m.g, Thhalv10016423m.g, Thhalv10008231m.g, Thhalv10003938m.g, Thhalv10027822m.g, Thhalv10011584m.g, Thhalv10019550m.g, Thhalv10026924m.g, Thhalv10016610m.g, Thhalv10019302m.g, Thhalv10011446m.g, Thhalv10005480m.g, Thhalv10028842m.g, Thhalv10022965m.g, Thhalv10026221m.g, Thhalv10013858m.g, Thhalv10011672m.g, Thhalv10023319m.g, Thhalv10023001m.g,
Thhalv10005357m.g, Thhalv10013544m.g, Thhalv10001998m.g, Thhalv10006607m.g, Thhalv10005518m.g, Thhalv10001647m.g, Thhalv10014832m.g, Thhalv10028069m.g, Thhalv10007726m.g, Thhalv10008450m.g, Thhalv10002743m.g, Thhalv10011609m.g, Thhalv10000619m.g, Thhalv10009434m.g, Thhalv10023246m.g, Thhalv10022154m.g, Thhalv10022344m.g, Thhalv10010605m.g, Thhalv10011933m.g, Thhalv10022705m.g, Thhalv10012887m.g, Thhalv10001099m.g, Thhalv10016652m.g, Thhalv10012242m.g, Thhalv10023405m.g,
Thhalv10011769m.g, Thhalv10016218m.g, Thhalv10009936m.g, Thhalv10008668m.g, Thhalv10022173m.g, Thhalv10018097m.g, Thhalv10022080m.g, Thhalv10020851m.g, Thhalv10012347m.g, Thhalv10019479m.g, Thhalv10005221m.g, Thhalv10015507m.g, Thhalv10012669m.g, Thhalv10005834m.g, Thhalv10002508m.g, Thhalv10019308m.g, Thhalv10019604m.g, Thhalv10016581m.g, Thhalv10014266m.g, Thhalv10015996m.g, Thhalv10009728m.g, Thhalv10009780m.g, Thhalv10005803m.g, Thhalv10009344m.g, Thhalv10014622m.g,
Thhalv10028523m.g, Thhalv10017725m.g, Thhalv10022109m.g, Thhalv10026608m.g, Thhalv10024099m.g, Thhalv10026822m.g, Thhalv10005032m.g, Thhalv10021946m.g, Thhalv10007048m.g, Thhalv10015356m.g, Thhalv10027970m.g, Thhalv10017425m.g, Thhalv10025407m.g, Thhalv10029469m.g, Thhalv10020044m.g, Thhalv10017467m.g, Thhalv10014387m.g, Thhalv10018599m.g, Thhalv10012840m.g, Thhalv10008762m.g, Thhalv10009208m.g, Thhalv10023904m.g, Thhalv10024827m.g, Thhalv10002108m.g, Thhalv10006413m.g,
Thhalv10005884m.g, Thhalv10014837m.g, Thhalv10021449m.g, Thhalv10017277m.g, Thhalv10023062m.g, Thhalv10028933m.g, Thhalv10027041m.g, Thhalv10026553m.g, Thhalv10011943m.g, Thhalv10011670m.g, Thhalv10022600m.g, Thhalv10014808m.g, Thhalv10010302m.g, Thhalv10022007m.g, Thhalv10028437m.g, Thhalv10006892m.g, Thhalv10017627m.g, Thhalv10021492m.g, Thhalv10025348m.g, Thhalv10023130m.g, Thhalv10002099m.g, Thhalv10016906m.g, Thhalv10016393m.g, Thhalv10011749m.g, Thhalv10021549m.g,
Thhalv10003274m.g, Thhalv10003130m.g, Thhalv10025987m.g, Thhalv10014097m.g, Thhalv10006022m.g, Thhalv10017795m.g, Thhalv10002320m.g, Thhalv10016963m.g, Thhalv10024505m.g, Thhalv10012942m.g, Thhalv10004176m.g, Thhalv10010315m.g, Thhalv10017806m.g, Thhalv10006487m.g, Thhalv10019710m.g, Thhalv10015739m.g, Thhalv10015397m.g, Thhalv10028702m.g, Thhalv10026886m.g, Thhalv10021417m.g, Thhalv10002454m.g, Thhalv10009426m.g, Thhalv10019156m.g, Thhalv10021586m.g, Thhalv10015149m.g,
Thhalv10009916m.g, Thhalv10004028m.g, Thhalv10024247m.g, Thhalv10028993m.g, Thhalv10024759m.g, Thhalv10012812m.g, Thhalv10011999m.g, Thhalv10006517m.g, Thhalv10000218m.g, Thhalv10024883m.g, Thhalv10028794m.g, Thhalv10005289m.g, Thhalv10009403m.g, Thhalv10000423m.g, Thhalv10002696m.g, Thhalv10010796m.g, Thhalv10026959m.g, Thhalv10015099m.g, Thhalv10002533m.g, Thhalv10016206m.g, Thhalv10018369m.g, Thhalv10021619m.g, Thhalv10024053m.g, Thhalv10016897m.g, Thhalv10005481m.g,
Thhalv10020879m.g, Thhalv10012538m.g, Thhalv10027893m.g, Thhalv10015348m.g, Thhalv10021392m.g, Thhalv10025630m.g, Thhalv10011923m.g, Thhalv10005325m.g, Thhalv10019621m.g, Thhalv10016064m.g, Thhalv10011418m.g, Thhalv10022219m.g, Thhalv10024625m.g, Thhalv10003796m.g, Thhalv10000301m.g, Thhalv10006502m.g, Thhalv10023963m.g, Thhalv10016758m.g, Thhalv10008066m.g, Thhalv10016291m.g, Thhalv10028618m.g, Thhalv10016061m.g, Thhalv10002387m.g, Thhalv10011117m.g, Thhalv10011428m.g,
Thhalv10006842m.g, Thhalv10017074m.g, Thhalv10024648m.g, Thhalv10009524m.g, Thhalv10023288m.g, Thhalv10021929m.g, Thhalv10022361m.g, Thhalv10003547m.g, Thhalv10010995m.g, Thhalv10009272m.g, Thhalv10022289m.g, Thhalv10011315m.g, Thhalv10021963m.g, Thhalv10000579m.g, Thhalv10013566m.g, Thhalv10003755m.g, Thhalv10000104m.g, Thhalv10029212m.g, Thhalv10015849m.g, Thhalv10025543m.g, Thhalv10025532m.g, Thhalv10025433m.g, Thhalv10009643m.g, Thhalv10007634m.g, Thhalv10005866m.g,
Thhalv10020668m.g, Thhalv10002666m.g, Thhalv10019855m.g, Thhalv10005975m.g, Thhalv10001467m.g, Thhalv10019380m.g, Thhalv10004632m.g, Thhalv10002751m.g, Thhalv10025099m.g, Thhalv10012357m.g, Thhalv10022887m.g, Thhalv10000059m.g, Thhalv10016118m.g, Thhalv10015829m.g, Thhalv10026683m.g, Thhalv10021145m.g, Thhalv10017910m.g, Thhalv10027312m.g, Thhalv10028563m.g, Thhalv10028260m.g, Thhalv10011639m.g, Thhalv10017846m.g, Thhalv10012467m.g, Thhalv10026974m.g, Thhalv10022294m.g,
Thhalv10027612m.g, Thhalv10023876m.g, Thhalv10010943m.g, Thhalv10007643m.g, Thhalv10026375m.g, Thhalv10016773m.g, Thhalv10002094m.g, Thhalv10007644m.g, Thhalv10025778m.g, Thhalv10019157m.g, Thhalv10022700m.g, Thhalv10011298m.g, Thhalv10007046m.g, Thhalv10006885m.g, Thhalv10009166m.g, Thhalv10025578m.g, Thhalv10028102m.g, Thhalv10021324m.g, Thhalv10022597m.g, Thhalv10026863m.g, Thhalv10008032m.g, Thhalv10015297m.g, Thhalv10009903m.g, Thhalv10019465m.g, Thhalv10010996m.g,
Thhalv10017884m.g, Thhalv10022703m.g, Thhalv10000481m.g, Thhalv10010893m.g, Thhalv10013923m.g, Thhalv10007767m.g, Thhalv10013405m.g, Thhalv10020960m.g, Thhalv10005698m.g, Thhalv10004251m.g, Thhalv10025065m.g, Thhalv10023017m.g, Thhalv10012725m.g, Thhalv10013510m.g, Thhalv10019535m.g, Thhalv10016513m.g, Thhalv10016903m.g, Thhalv10012880m.g, Thhalv10011404m.g, Thhalv10023524m.g, Thhalv10028769m.g, Thhalv10011964m.g, Thhalv10002186m.g, Thhalv10027762m.g, Thhalv10023149m.g,
Thhalv10014196m.g, Thhalv10022249m.g, Thhalv10013516m.g, Thhalv10000429m.g, Thhalv10007020m.g, Thhalv10020971m.g, Thhalv10022220m.g, Thhalv10011998m.g, Thhalv10024312m.g, Thhalv10015793m.g, Thhalv10015818m.g, Thhalv10022206m.g, Thhalv10015960m.g, Thhalv10027202m.g, Thhalv10011533m.g, Thhalv10015321m.g, Thhalv10026300m.g, Thhalv10003764m.g, Thhalv10015236m.g, Thhalv10024076m.g, Thhalv10013403m.g, Thhalv10023450m.g, Thhalv10010025m.g, Thhalv10017611m.g, Thhalv10026644m.g,
Thhalv10005034m.g, Thhalv10028458m.g, Thhalv10006628m.g, Thhalv10011467m.g, Thhalv10005350m.g, Thhalv10018022m.g, Thhalv10000770m.g, Thhalv10001742m.g, Thhalv10023732m.g, Thhalv10008095m.g, Thhalv10022142m.g, Thhalv10028542m.g, Thhalv10013603m.g, Thhalv10018644m.g, Thhalv10026530m.g, Thhalv10012470m.g, Thhalv10000911m.g, Thhalv10025635m.g, Thhalv10012850m.g, Thhalv10009727m.g, Thhalv10017331m.g, Thhalv10016948m.g, Thhalv10018229m.g, Thhalv10028044m.g, Thhalv10027584m.g,
Thhalv10019722m.g, Thhalv10028302m.g, Thhalv10005925m.g, Thhalv10015872m.g, Thhalv10012147m.g, Thhalv10003864m.g, Thhalv10013485m.g, Thhalv10006504m.g, Thhalv10018291m.g, Thhalv10006990m.g, Thhalv10027377m.g, Thhalv10000746m.g, Thhalv10019806m.g, Thhalv10011025m.g, Thhalv10019420m.g, Thhalv10021201m.g, Thhalv10016845m.g, Thhalv10026781m.g, Thhalv10024955m.g, Thhalv10012352m.g, Thhalv10023737m.g, Thhalv10005501m.g, Thhalv10027622m.g, Thhalv10014442m.g, Thhalv10000508m.g,
Thhalv10021220m.g, Thhalv10009022m.g, Thhalv10017664m.g, Thhalv10018046m.g, Thhalv10016541m.g, Thhalv10024341m.g, Thhalv10000145m.g, Thhalv10020743m.g, Thhalv10024149m.g, Thhalv10027393m.g, Thhalv10009719m.g, Thhalv10004236m.g, Thhalv10019201m.g, Thhalv10002365m.g, Thhalv10023607m.g, Thhalv10029090m.g, Thhalv10023399m.g, Thhalv10019170m.g, Thhalv10004191m.g, Thhalv10005758m.g, Thhalv10002989m.g, Thhalv10007908m.g, Thhalv10012898m.g, Thhalv10011094m.g, Thhalv10025644m.g,
Thhalv10016884m.g, Thhalv10029096m.g, Thhalv10002439m.g, Thhalv10023671m.g, Thhalv10001226m.g, Thhalv10015678m.g, Thhalv10027935m.g, Thhalv10007918m.g, Thhalv10003688m.g, Thhalv10013605m.g, Thhalv10019265m.g, Thhalv10017666m.g, Thhalv10000986m.g, Thhalv10008583m.g, Thhalv10001944m.g, Thhalv10014689m.g, Thhalv10025792m.g, Thhalv10010742m.g, Thhalv10020205m.g, Thhalv10021194m.g, Thhalv10009612m.g, Thhalv10017326m.g, Thhalv10002124m.g, Thhalv10003561m.g, Thhalv10029298m.g,
Thhalv10009111m.g, Thhalv10023677m.g, Thhalv10004695m.g, Thhalv10011950m.g, Thhalv10001707m.g, Thhalv10006225m.g, Thhalv10008544m.g, Thhalv10026154m.g, Thhalv10023640m.g, Thhalv10001286m.g, Thhalv10007882m.g, Thhalv10019760m.g, Thhalv10029171m.g, Thhalv10026433m.g, Thhalv10005254m.g, Thhalv10004988m.g, Thhalv10028283m.g, Thhalv10005671m.g, Thhalv10026462m.g, Thhalv10027047m.g, Thhalv10024590m.g, Thhalv10009865m.g, Thhalv10013591m.g, Thhalv10000220m.g, Thhalv10024959m.g,
Thhalv10016194m.g, Thhalv10015712m.g, Thhalv10028207m.g, Thhalv10008404m.g, Thhalv10006471m.g, Thhalv10012959m.g, Thhalv10015620m.g, Thhalv10023588m.g, Thhalv10024932m.g, Thhalv10022935m.g, Thhalv10007216m.g, Thhalv10026388m.g, Thhalv10022568m.g, Thhalv10023872m.g, Thhalv10004235m.g, Thhalv10015364m.g, Thhalv10008270m.g, Thhalv10001190m.g, Thhalv10024032m.g, Thhalv10006560m.g, Thhalv10008117m.g, Thhalv10028595m.g, Thhalv10018620m.g, Thhalv10010713m.g, Thhalv10014662m.g,
Thhalv10005404m.g, Thhalv10014206m.g, Thhalv10005527m.g, Thhalv10017652m.g, Thhalv10011805m.g, Thhalv10016199m.g, Thhalv10023002m.g, Thhalv10009569m.g, Thhalv10029355m.g, Thhalv10029478m.g, Thhalv10013853m.g, Thhalv10017578m.g, Thhalv10020360m.g, Thhalv10014902m.g, Thhalv10022166m.g, Thhalv10015845m.g, Thhalv10012245m.g, Thhalv10007985m.g, Thhalv10026656m.g, Thhalv10020963m.g, Thhalv10014138m.g, Thhalv10013775m.g, Thhalv10020592m.g, Thhalv10012206m.g, Thhalv10003392m.g,
Thhalv10022188m.g, Thhalv10007037m.g, Thhalv10008837m.g, Thhalv10029253m.g, Thhalv10016545m.g, Thhalv10024252m.g, Thhalv10006311m.g, Thhalv10026378m.g, Thhalv10023933m.g, Thhalv10011359m.g, Thhalv10008996m.g, Thhalv10002953m.g, Thhalv10013413m.g, Thhalv10008568m.g, Thhalv10009561m.g, Thhalv10016509m.g, Thhalv10027361m.g, Thhalv10003513m.g, Thhalv10019774m.g, Thhalv10005482m.g, Thhalv10002392m.g, Thhalv10024421m.g, Thhalv10025461m.g, Thhalv10016925m.g, Thhalv10016257m.g,
Thhalv10026651m.g, Thhalv10011224m.g, Thhalv10007935m.g, Thhalv10020513m.g, Thhalv10025073m.g, Thhalv10017808m.g, Thhalv10004879m.g, Thhalv10015150m.g, Thhalv10016490m.g, Thhalv10026949m.g, Thhalv10022370m.g, Thhalv10025215m.g, Thhalv10005430m.g, Thhalv10026755m.g, Thhalv10023121m.g, Thhalv10018649m.g, Thhalv10009027m.g, Thhalv10029056m.g, Thhalv10002096m.g, Thhalv10017067m.g, Thhalv10009184m.g, Thhalv10016379m.g, Thhalv10022335m.g, Thhalv10022366m.g, Thhalv10013418m.g,
Thhalv10002770m.g, Thhalv10018246m.g, Thhalv10029349m.g, Thhalv10022533m.g, Thhalv10025492m.g, Thhalv10028173m.g, Thhalv10015540m.g, Thhalv10007384m.g, Thhalv10027319m.g, Thhalv10019455m.g, Thhalv10016955m.g, Thhalv10013123m.g, Thhalv10026520m.g, Thhalv10011046m.g, Thhalv10018646m.g, Thhalv10012695m.g, Thhalv10017601m.g, Thhalv10008756m.g, Thhalv10004058m.g, Thhalv10011394m.g, Thhalv10014023m.g, Thhalv10010070m.g, Thhalv10018682m.g, Thhalv10023756m.g, Thhalv10021188m.g,
Thhalv10006169m.g, Thhalv10028349m.g, Thhalv10021958m.g, Thhalv10009592m.g, Thhalv10007637m.g, Thhalv10026556m.g, Thhalv10020562m.g, Thhalv10017464m.g, Thhalv10012775m.g, Thhalv10024700m.g, Thhalv10012645m.g, Thhalv10002009m.g, Thhalv10016066m.g, Thhalv10012368m.g, Thhalv10002226m.g, Thhalv10002078m.g, Thhalv10008327m.g, Thhalv10003299m.g, Thhalv10025330m.g, Thhalv10011301m.g, Thhalv10005442m.g, Thhalv10020674m.g, Thhalv10012992m.g, Thhalv10004479m.g, Thhalv10026576m.g,
Thhalv10005083m.g, Thhalv10014955m.g, Thhalv10026167m.g, Thhalv10012889m.g, Thhalv10028953m.g, Thhalv10014115m.g, Thhalv10004950m.g, Thhalv10016366m.g, Thhalv10025257m.g, Thhalv10009806m.g, Thhalv10000465m.g, Thhalv10000214m.g, Thhalv10021323m.g, Thhalv10022390m.g, Thhalv10018372m.g, Thhalv10006758m.g, Thhalv10007799m.g, Thhalv10022999m.g, Thhalv10023634m.g, Thhalv10028576m.g, Thhalv10016724m.g, Thhalv10003995m.g, Thhalv10025890m.g, Thhalv10018314m.g, Thhalv10002670m.g,
Thhalv10008311m.g, Thhalv10028964m.g, Thhalv10021833m.g, Thhalv10024382m.g, Thhalv10008570m.g

Regulon: Thhalv10020970m.g targets
